Organism: Homo sapiens

Components:
- MROH6 (Maestro heat-like repeat-containing protein family member 6, UniProt A6NGR9)
- PLEKHG7 (Pleckstrin homology domain-containing family G member 7, UniProt Q6ZR37)
- LENG9 (Leukocyte receptor cluster member 9, UniProt Q96B70)
- ARHGAP35 (Rho GTPase-activating protein 35, UniProt Q9NRY4)

hu.MAP: huMAP3_04227.1
Evidence: machine learning method evidence used in automatic assertion (ECO:0008004)

Complex: Predicted complex ARHGAP35-LENG9-MROH6-PLEKHG7
Complex Portal accession: CPX-15568